MapMan bin: Protein biosynthesis > organelle machinery > plastidial ribosome > large ribosomal subunit proteome > component psRPL34
Species: Cenchrus purpureus
Database: MapMan bin assignment (PLAZA 5.0)
Identifier: 17.7.2.1.29
Parent bin: Protein biosynthesis > organelle machinery > plastidial ribosome > large ribosomal subunit proteome

Genes assigned to this bin (2):
- GWHGAORA031247
- GWHGAORA045186
